Menaquinone biosynthesis in Xanthobacter versatilis

Class: Quinol/quinone metabolism. Proteins placed by automatic annotation (unreviewed entries).

Sub-pathway: menaquinol from 1,4-dihydroxy-2-naphthoate
Step 2 of 2: demethylmenaquinone methyltransferase (EC 2.1.1.163); 2-methoxy-6-polyprenyl-1,4-benzoquinol methylase (EC 2.1.1.201). Genes: ubiE (Xaut_2016, A7IGW7)
  a 2-demethylmenaquinol + S-adenosyl-L-methionine = a menaquinol + S-adenosyl-L-homocysteine + H(+) [RHEA:42640]
  a 2-methoxy-6-(all-trans-polyprenyl)benzene-1,4-diol + S-adenosyl-L-methionine = a 5-methoxy-2-methyl-3-(all-trans-polyprenyl)benzene-1,4-diol + S-adenosyl-L-homocysteine + H(+) [RHEA:28286]

Not placed at a step:
Member: 1,4-dihydroxy-2-naphthoyl-CoA synthase (EC 4.1.3.36). Genes: menB (Xaut_0912, A7IDS0)
  2-succinylbenzoyl-CoA + H(+) = 1,4-dihydroxy-2-naphthoyl-CoA + H2O [RHEA:26562]
